# RNA degradation - Esox lucius (northern pike)
KEGG pathway els03018
Organism: Esox lucius (northern pike) (Eukaryotes > Animals > Fishes > other Teleostei)
Derived from the reference map by orthology, which does not show that the pathway is active here.
Class: Genetic Information Processing > Folding, sorting and degradation

[Interactions and regulation (reference wiring, genes placed by orthology)]
- pan2 binds pan3.
- pabpc1b group (pabpc1b, pabpc4, pabpc1a, 105008385 [PABPC], 105030478 [PABPC], 114839351 [PABPC]) binds btg4 group (btg4, btg3, btg2, btg1, tob1a, tob1b, tob2, si:dkey-42i9.4, si:dkey-79d12.5).
- pabpc1b group activates pan3 by binding.
- pabpc1b group activates cnot8/cnot7.

[Genes]
- pfkmb (105017153): ATP-dependent 6-phosphofructokinase, muscle type [K00850; EC 2.7.1.11]
- pfkpb (105017837): ATP-dependent 6-phosphofructokinase, platelet type isoform X1 [K00850; EC 2.7.1.11]
- pfkpa (105019441): ATP-dependent 6-phosphofructokinase, platelet type isoform X1 [K00850; EC 2.7.1.11]
- pfkma (105023842): ATP-dependent 6-phosphofructokinase, muscle type [K00850; EC 2.7.1.11]
- pfkla (105029874): ATP-dependent 6-phosphofructokinase, liver type [K00850; EC 2.7.1.11]
- pnpt1 (105010519): polyribonucleotide nucleotidyltransferase 1, mitochondrial [K00962; EC 2.7.7.8]
- parn (105029847): poly(A)-specific ribonuclease PARN [K01148; EC 3.1.13.4]
- eno3 (105006402): beta-enolase [K01689; EC 4.2.1.11]
- eno1b (105016883): enolase [K01689; EC 4.2.1.11]
- eno2 (105025849): gamma-enolase [K01689; EC 4.2.1.11]
- 105029963: gamma-enolase [K01689; EC 4.2.1.11]
- eno1a (105030450): enolase isoform X1 [K01689; EC 4.2.1.11]
- tent4a (105012515): terminal nucleotidyltransferase 4A isoform X1 [K03514; EC 2.7.7.19]
- 105018100: terminal nucleotidyltransferase 4A-like [K03514; EC 2.7.7.19]
- tent4b (105025701): terminal nucleotidyltransferase 4A isoform X1 [K03514; EC 2.7.7.19]
- exosc9 (105020844): exosome complex component RRP45 [K03678]
- exosc2 (105015015): exosome complex component RRP4 [K03679]
- exosc3 (105007534): exosome complex component RRP40 [K03681]
- hspa9 (105027269): stress-70 protein, mitochondrial [K04043]
- hspd1 (105016278): 60 kDa heat shock protein, mitochondrial [K04077; EC 5.6.1.7]
- exosc1 (105006847): exosome complex component CSL4 [K07573]
- cnot4b (105005612): LOW QUALITY PROTEIN: CCR4-NOT transcription complex subunit 4 [K10643; EC 2.3.2.27]
- cnot4a (105021833): CCR4-NOT transcription complex subunit 4 isoform X2 [K10643; EC 2.3.2.27]
- exosc4 (105019298): exosome complex component RRP41 [K11600]
- pan2 (105022316): PAN2-PAN3 deadenylation complex catalytic subunit PAN2 isoform X1 [K12571; EC 3.1.13.4]
- pan3 (105022056): PAN2-PAN3 deadenylation complex subunit PAN3 isoform X1 [K12572]
- cnot3a (105019079): CCR4-NOT transcription complex subunit 3 isoform X6 [K12580]
- cnot3b (105025878): CCR4-NOT transcription complex subunit 3 isoform X1 [K12580]
- cnot8 (105011142): CCR4-NOT transcription complex subunit 8 [K12581]
- cnot7 (105026542): CCR4-NOT transcription complex subunit 7 [K12581]
- dcps (105028750): m7GpppX diphosphatase isoform X1 [K12584; EC 3.6.1.59]
- dis3 (105020049): exosome complex exonuclease RRP44 [K12585; EC 3.1.13.-]
- exosc8 (105029974): exosome complex component RRP43 [K12586]
- exosc6 (105018505): exosome complex component MTR3 [K12587]
- exosc7 (105028017): exosome complex component RRP42 [K12589]
- exosc5 (105029595): exosome complex component RRP46 [K12590]
- exosc10 (105022978): exosome component 10 isoform X1 [K12591; EC 3.1.13.-]
- c1d (105008616): nuclear nucleic acid-binding protein C1D isoform X2 [K12592]
- mphosph6 (105018102): M-phase phosphoprotein 6 [K12593]
- zcchc7 (105007033): zinc finger CCHC domain-containing protein 7 isoform X1 [K12597]
- 105028528: zinc finger CCHC domain-containing protein 7 [K12597]
- mtrex (105026680): exosome RNA helicase MTR4 [K12598; EC 5.6.2.6]
- skic2 (105027855): helicase SKI2W [K12599; EC 5.6.2.6]
- skic3 (105027574): tetratricopeptide repeat protein 37 [K12600]
- skic8 (105018686): WD repeat-containing protein 61 [K12602]
- 105024905: CCR4-NOT transcription complex subunit 6 [K12603; EC 3.1.13.4]
- 105025822: CCR4-NOT transcription complex subunit 6 [K12603; EC 3.1.13.4]
- cnot6l (105030220): CCR4-NOT transcription complex subunit 6-like isoform X1 [K12603; EC 3.1.13.4]
- cnot1 (105018219): CCR4-NOT transcription complex subunit 1 isoform X1 [K12604]
- cnot2 (105018606): CCR4-NOT transcription complex subunit 2-like isoform X1 [K12605]
- cnot2 (105023108): CCR4-NOT transcription complex subunit 2 isoform X1 [K12605]
- cnot9 (105016174): CCR4-NOT transcription complex subunit 9 [K12606]
- cnot9 (105022524): CCR4-NOT transcription complex subunit 9 isoform X1 [K12606]
- cnot10 (105018884): CCR4-NOT transcription complex subunit 10 isoform X1 [K12607]
- dcp1a (105026344): mRNA-decapping enzyme 1A [K12610; EC 3.-.-.-]
- dcp1b (105023096): mRNA-decapping enzyme 1B isoform X1 [K12611; EC 3.-.-.-]
- dcp2 (105021715): m7GpppN-mRNA hydrolase [K12613; EC 3.6.1.62]
- ddx61 (105024285): probable ATP-dependent RNA helicase ddx6 [K12614; EC 5.6.2.7]
- 105028270: probable ATP-dependent RNA helicase ddx6 [K12614; EC 5.6.2.7]
- ddx6 (105028510): probable ATP-dependent RNA helicase DDX6 [K12614; EC 5.6.2.7]
- 105015307: enhancer of mRNA-decapping protein 3 isoform X1 [K12615]
- edc3 (105018315): enhancer of mRNA-decapping protein 3 [K12615]
- edc4 (105018454): enhancer of mRNA-decapping protein 4 isoform X1 [K12616]
- patl1 (105029332): protein PAT1 homolog 1 isoform X3 [K12617]
- xrn1 (105018288): 5'-3' exoribonuclease 1 isoform X3 [K12618; EC 3.1.13.-]
- xrn2 (105017831): 5'-3' exoribonuclease 2 isoform X1 [K12619; EC 3.1.13.-]
- lsm1 (105014097): U6 snRNA-associated Sm-like protein LSm1 [K12620]
- 105015299: U6 snRNA-associated Sm-like protein LSm1 isoform X1 [K12620]
- lsm2 (105029546): U6 snRNA-associated Sm-like protein LSm2 [K12621]
- lsm3 (105006270): U6 snRNA-associated Sm-like protein LSm3 [K12622]
- lsm4 (105026207): U6 snRNA-associated Sm-like protein LSm4 [K12623]
- lsm5 (105030051): U6 snRNA-associated Sm-like protein LSm5 [K12624]
- lsm6 (105020935): U6 snRNA-associated Sm-like protein LSm6 [K12625]
- lsm7 (105022661): U6 snRNA-associated Sm-like protein LSm7 [K12626]
- lsm8 (105024879): LSM8 homolog, U6 small nuclear RNA associated [K12627]
- pabpc1b (105006547): polyadenylate-binding protein 1 isoform X1 [K13126]
- 105008385: embryonic polyadenylate-binding protein isoform X2 [K13126]
- pabpc4 (105015806): polyadenylate-binding protein 4 isoform X1 [K13126]
- pabpc1a (105016474): polyadenylate-binding protein 1 [K13126]
- 105030478: polyadenylate-binding protein 1-like [K13126]
- 114839351: polyadenylate-binding protein 1-like [K13126]
- dhx36 (105009664): ATP-dependent DNA/RNA helicase DHX36 [K14442; EC 5.6.2.6]
- btg4 (105005631): protein BTG4 [K14443]
- btg3 (105011006): protein BTG3 [K14443]
- si:dkey-42i9.4 (105013499): uncharacterized protein LOC105013499 [K14443]
- btg2 (105016815): protein BTG2 [K14443]
- si:dkey-79d12.5 (105019099): maternal B9.15 protein [K14443]
- btg1 (105020389): protein BTG1 [K14443]
- tob1a (105024149): protein Tob1 [K14443]
- tob1b (105025055): protein Tob1 [K14443]
- tob2 (105025785): protein Tob2 [K14443]
- zgc:103759 (105018732): U8 snoRNA-decapping enzyme isoform X1 [K16855; EC 3.6.1.62, 3.6.1.64]
- dis3l (105026503): DIS3-like exonuclease 1 isoform X2 [K18681; EC 3.1.13.-]
